L-histidine biosynthesis in Bradyrhizobium forestalis

Class: Amino-acid biosynthesis. Proteins placed by automatic annotation (unreviewed entries).

Sub-pathway: L-histidine from 5-phospho-alpha-D-ribose 1-diphosphate
Step 1 of 9: ATP phosphoribosyltransferase (EC 2.4.2.17). Genes: hisG (CVM73_22740, A0A2M8R550)
  1-(5-phospho-beta-D-ribosyl)-ATP + diphosphate = 5-phospho-alpha-D-ribose 1-diphosphate + ATP [RHEA:18473]
Step 2 of 9: phosphoribosyl-ATP diphosphatase (EC 3.6.1.31). Genes: hisE (CVM73_17975, A0A2M8R827), hisE (CVM73_12285, A0A2M8RAR2)
  1-(5-phospho-beta-D-ribosyl)-ATP + H2O = 1-(5-phospho-beta-D-ribosyl)-5'-AMP + diphosphate + H(+) [RHEA:22828]
Step 3 of 9: phosphoribosyl-AMP cyclohydrolase (EC 3.5.4.19); phosphoribosyl-ATP diphosphatase (EC 3.6.1.31). Genes: hisI (CVM73_07785, A0A2M8RDZ8)
  1-(5-phospho-beta-D-ribosyl)-5'-AMP + H2O = 1-(5-phospho-beta-D-ribosyl)-5-[(5-phospho-beta-D-ribosylamino)methylideneamino]imidazole-4-carboxamide [RHEA:20049]
  1-(5-phospho-beta-D-ribosyl)-ATP + H2O = 1-(5-phospho-beta-D-ribosyl)-5'-AMP + diphosphate + H(+) [RHEA:22828]
Step 4 of 9: 1-(5-phosphoribosyl)-5-[(5-phosphoribosylamino)methylideneamino]imidazole-4-carboxamide isomerase (EC 5.3.1.16). Genes: hisA (CVM73_17965, A0A2M8R7Y3)
  1-(5-phospho-beta-D-ribosyl)-5-[(5-phospho-beta-D-ribosylamino)methylideneamino]imidazole-4-carboxamide = 5-[(5-phospho-1-deoxy-D-ribulos-1-ylimino)methylamino]-1-(5-phospho-beta-D-ribosyl)imidazole-4-carboxamide [RHEA:15469]
Step 5 of 9: imidazole glycerol-phosphate synthase (EC 4.3.2.10). Genes: hisF (CVM73_17970, A0A2M8R808)
  5-[(5-phospho-1-deoxy-D-ribulos-1-ylimino)methylamino]-1-(5-phospho-beta-D-ribosyl)imidazole-4-carboxamide + L-glutamine = D-erythro-1-(imidazol-4-yl)glycerol 3-phosphate + 5-amino-1-(5-phospho-beta-D-ribosyl)imidazole-4-carboxamide + L-glutamate + H(+) [RHEA:24793]
Step 5 of 9: imidazole glycerol-phosphate synthase (EC 4.3.2.10); glutaminase (EC 3.5.1.2). Genes: hisH (CVM73_17960, A0A2M8R7Y2)
  5-[(5-phospho-1-deoxy-D-ribulos-1-ylimino)methylamino]-1-(5-phospho-beta-D-ribosyl)imidazole-4-carboxamide + L-glutamine = D-erythro-1-(imidazol-4-yl)glycerol 3-phosphate + 5-amino-1-(5-phospho-beta-D-ribosyl)imidazole-4-carboxamide + L-glutamate + H(+) [RHEA:24793]
  L-glutamine + H2O = L-glutamate + NH4(+) [RHEA:15889]
Step 6 of 9: imidazoleglycerol-phosphate dehydratase (EC 4.2.1.19). Genes: hisB (CVM73_17950, A0A2M8R7Y5)
  D-erythro-1-(imidazol-4-yl)glycerol 3-phosphate = 3-(imidazol-4-yl)-2-oxopropyl phosphate + H2O [RHEA:11040]
Step 7 of 9: histidinol-phosphate transaminase (EC 2.6.1.9). Genes: hisC (CVM73_21950, A0A2M8R5F7), hisC (CVM73_13450, A0A2M8RA16)
  L-histidinol phosphate + 2-oxoglutarate = 3-(imidazol-4-yl)-2-oxopropyl phosphate + L-glutamate [RHEA:23744]
Step 9 of 9: histidinol dehydrogenase (EC 1.1.1.23). Genes: hisD (CVM73_11940, A0A2M8RAZ1)
  L-histidinol + 2 NAD(+) + H2O = L-histidine + 2 NADH + 3 H(+) [RHEA:20641]
